AGORA2 Streptococcus parasanguinis ERR2221175: Vitamin B12 metabolism
Organism: Streptococcus parasanguinis ERR2221175
10 reactions.

1. Cobinamide adenyltransferase (CBIAT), EC 2.5.1.17
   ATP + Cobinamide + H+ <-> Adenosyl cobinamide + triphosphate(5-)  (cytosol)
   MetaNetX MNXR81868

2. Adenosyl cobinamide kinase (GTP) (ADOCBIK2), EC 2.7.1.156
   Adenosyl cobinamide + GTP -> Adenosyl cobinamide phosphate + GDP + H+  (cytosol)
   MetaNetX MNXR85460

3. Adenosyl cobinamide phosphate guanyltransferase (ACBIPGT), EC 2.7.1.156
   Adenosyl cobinamide phosphate + GTP + H+ -> Adenosine-GDP-cobinamide + Diphosphate  (cytosol)
   MetaNetX MNXR356

4. Adenosylcobalamin 5-phosphate synthase (ADOCBLS), EC 3.1.3.73
   Adenosine-GDP-cobinamide + N1-(alpha-D-ribosyl)-5,6-dimethylbenzimidazole -> Adenosylcobalamin + GMP + H+  (cytosol)
   MetaNetX MNXR81563

5. Oxygen Independent coproporphyrinogen-III oxidase (CPPPGO2), EC 1.3.99.22
   2 S-Adenosyl-L-methionine + Coproporphyrinogen III -> 2 CO2 + 2 5-Deoxyadenosine + 2 L-methionine + Protoporphyrinogen IX  (cytosol)
   MetaNetX MNXR1273

6. protoporphyrinogen oxidase (anaerobic) (PPPGO3), EC 1.3.3.4
   3 Fumarate + Protoporphyrinogen IX -> Protoporphyrin + 3 Succinate  (cytosol)
   MetaNetX MNXR69778

7. alpha-ribazole 5-phosphate phosphatase (RZ5PP), EC 3.1.3.-
   N1-(5-Phospho-alpha-D-ribosyl)-5,6-dimethylbenzimidazole + H2O -> phosphate + N1-(alpha-D-ribosyl)-5,6-dimethylbenzimidazole  (cytosol)
   MetaNetX MNXR4671

8. uroporphyrinogen methyltransferase (UPP3MT), EC 2.1.1.107
   2 S-Adenosyl-L-methionine + Uroporphyrinogen III -> 2 S-Adenosyl-L-homocysteine + dihydrosirohydrochlorin + H+  (cytosol)
   MetaNetX MNXR5286

9. sirohydrochlorin dehydrogenase (NAD) (SHCHD2), EC 1.3.1.76, 2.1.1.107
   dihydrosirohydrochlorin + NAD+ -> H+ + NADH + sirohydrochlorin  (cytosol)
   MetaNetX MNXR69898

10. sirohydrochlorin ferrochelatase (SHCHF), EC 2.1.1.107, 1.3.1.76, 4.99.1.4
   Fe2+ + sirohydrochlorin -> 3 H+ + Siroheme  (cytosol)
   MetaNetX MNXR69900